Fatty acid beta-oxidation in Oreocharis arfaki

Class: Lipid metabolism. Proteins placed by automatic annotation (unreviewed entries).

Member: carnitine O-palmitoyltransferase (EC 2.3.1.21). Genes: Cpt1a (OREARF_R13453, A0A7K6KBM4)
  (R)-carnitine + hexadecanoyl-CoA = O-hexadecanoyl-(R)-carnitine + CoA [RHEA:12661]
Member: carnitine O-palmitoyltransferase (EC 2.3.1.21); carnitine O-octanoyltransferase (EC 2.3.1.137). Genes: Cpt2 (OREARF_R07750, A0A7K6KJ40)
  (R)-carnitine + hexadecanoyl-CoA = O-hexadecanoyl-(R)-carnitine + CoA [RHEA:12661]
  octanoyl-CoA + (R)-carnitine = O-octanoyl-(R)-carnitine + CoA [RHEA:17177]
  4,8-dimethylnonanoyl-CoA + (R)-carnitine = O-4,8-dimethylnonanoyl-(R)-carnitine + CoA [RHEA:44860]
  tetradecanoyl-CoA + (R)-carnitine = O-tetradecanoyl-(R)-carnitine + CoA [RHEA:44832]
  (9Z)-tetradecenoyl-CoA + (R)-carnitine = O-(9Z)-tetradecenoyl-(R)-carnitine + CoA [RHEA:44848]
  dodecanoyl-CoA + (R)-carnitine = O-dodecanoyl-R-carnitine + CoA [RHEA:40279]
  eicosanoyl-CoA + (R)-carnitine = O-eicosanoyl-(R)-carnitine + CoA [RHEA:44844]
  (5Z)-tetradecenoyl-CoA + (R)-carnitine = O-(5Z)-tetradecenoyl-(R)-carnitine + CoA [RHEA:44852]
  decanoyl-CoA + (R)-carnitine = O-decanoyl-(R)-carnitine + CoA [RHEA:44828]
  (R)-carnitine + octadecanoyl-CoA = O-octadecanoyl-(R)-carnitine + CoA [RHEA:44840]
  (R)-carnitine + (9Z)-octadecenoyl-CoA = O-(9Z)-octadecenoyl-(R)-carnitine + CoA [RHEA:44856]
Member: enoyl-CoA hydratase (EC 4.2.1.17); long-chain-3-hydroxyacyl-CoA dehydrogenase (EC 1.1.1.211). Genes: Hadha (OREARF_R01372, A0A7K6JZK2)
  a (3S)-3-hydroxyacyl-CoA = a (2E)-enoyl-CoA + H2O [RHEA:16105]
  a 4-saturated-(3S)-3-hydroxyacyl-CoA = a (3E)-enoyl-CoA + H2O [RHEA:20724]
  (3S)-hydroxyhexadecanoyl-CoA + NAD(+) = 3-oxohexadecanoyl-CoA + NADH + H(+) [RHEA:31159]
  (3S)-hydroxydecanoyl-CoA + NAD(+) = 3-oxodecanoyl-CoA + NADH + H(+) [RHEA:31187]
  (3S)-hydroxyoctanoyl-CoA + NAD(+) = 3-oxooctanoyl-CoA + NADH + H(+) [RHEA:31195]
  (3S)-hydroxyhexadecanoyl-CoA = (2E)-hexadecenoyl-CoA + H2O [RHEA:31163]
  (3S)-hydroxyoctanoyl-CoA = (2E)-octenoyl-CoA + H2O [RHEA:31199]
  (3S)-3-hydroxydodecanoyl-CoA + NAD(+) = 3-oxododecanoyl-CoA + NADH + H(+) [RHEA:31179]
  (3S)-3-hydroxydodecanoyl-CoA = (2E)-dodecenoyl-CoA + H2O [RHEA:31075]
  (3S)-hydroxytetradecanoyl-CoA + NAD(+) = 3-oxotetradecanoyl-CoA + NADH + H(+) [RHEA:31167]
  1'-[1,2-di-(9Z,12Z-octadecadienoyl)-sn-glycero-3-phospho]-3'-[1-(9Z,12Z-octadecadienoyl)-sn-glycero-3-phospho]-glycerol + hexadecanoyl-CoA = 1'-[1,2-di-(9Z,12Z-octadecadienoyl)-sn-glycero-3-phospho]-3'-[1-(9Z,12Z-octadecadienoyl)-2-hexadecanoyl-sn-glycero-3-phospho]-glycerol + CoA [RHEA:43680]
  a long-chain (3S)-3-hydroxy fatty acyl-CoA + NAD(+) = a long-chain 3-oxo-fatty acyl-CoA + NADH + H(+) [RHEA:52656]
  1'-[1,2-di-(9Z,12Z-octadecadienoyl)-sn-glycero-3-phospho]-3'-[1-(9Z,12Z-octadecadienoyl)-sn-glycero-3-phospho]-glycerol + (9Z)-octadecenoyl-CoA = 1'-[1,2-di-(9Z,12Z-octadecadienoyl)-sn-glycero-3-phospho]-3'-[1-(9Z,12Z-octadecadienoyl)-2-(9Z-octadecenoyl)-sn-glycero-3-phospho]-glycerol + CoA [RHEA:43676]
  1'-[1,2-di-(9Z,12Z-octadecadienoyl)-sn-glycero-3-phospho]-3'-[1-(9Z,12Z-octadecadienoyl)-sn-glycero-3-phospho]-glycerol + (9Z,12Z)-octadecadienoyl-CoA = 1',3'-bis-[1,2-di-(9Z,12Z-octadecadienoyl)-sn-glycero-3-phospho]-glycerol + CoA [RHEA:43672]
Member: carnitine O-octanoyltransferase (EC 2.3.1.137). Genes: Crot (OREARF_R09909, A0A7K6JP21)
  octanoyl-CoA + (R)-carnitine = O-octanoyl-(R)-carnitine + CoA [RHEA:17177]
  4,8-dimethylnonanoyl-CoA + (R)-carnitine = O-4,8-dimethylnonanoyl-(R)-carnitine + CoA [RHEA:44860]
Other members. Genes: Hsd17b4 (OREARF_R09564, A0A7K6KR11)
